Thiamine metabolism in Aliivibrio sp.
Subsystem of Aliivibrio_sp__A2_bc49__testmultiplegenomes_RAST_fbamodel_SEED_model (TheMEMOLab/SalmonMicrobialGenomeAtlas_SMGA), a genome-scale metabolic model of Aliivibrio sp.. It holds 10 reactions and 9 genes.
The model file names no subsystems; reactions are grouped by the subsystem or pathway that their identifiers have in BiGG, VMH, KEGG or MetaCyc, so a group may be only a fragment of its pathway.

- H2O + Thiamin → H+ + Toxopyrimidine + 4-Methyl-5--2-hydroxyethyl-thiazole in the cytosol_0. Thiamin hydrolase (EC 3.5.99.2), encoded by Aliivibrio_sp._A2_bc49__testmultiplegenomes.RAST.CDS.3113.
- ATP + Toxopyrimidine → ADP + H+ + 4-Amino-5-phosphomethyl-2-methylpyrimidine in the cytosol_0. ATP:4-amino-5-hydroxymethyl-2-methylpyrimidine 5-phosphotransferase (EC 2.7.1.49), encoded by Aliivibrio_sp._A2_bc49__testmultiplegenomes.RAST.CDS.3108.
- ATP + H+ + 4-Amino-5-phosphomethyl-2-methylpyrimidine → ADP + 4-Amino-2-methyl-5-diphosphomethylpyrimidine in the cytosol_0. ATP:4-amino-2-methyl-5-phosphomethylpyrimidine phosphotransferase (EC 2.7.4.7), encoded by Aliivibrio_sp._A2_bc49__testmultiplegenomes.RAST.CDS.3108.
- 4-Methyl-5--2-phosphoethyl-thiazole + 4-Amino-2-methyl-5-diphosphomethylpyrimidine → PPi + Thiamine phosphate in the cytosol_0. 2 methyl 4 amino 5 hydroxymethylpyrimidine diphosphate 4 methyl 5 2 phosphoethyl thiazole 2 methyl 4 aminopyridine 5 methenyltransferase (EC 2.5.1.3), encoded by Aliivibrio_sp._A2_bc49__testmultiplegenomes.RAST.CDS.2400 or Aliivibrio_sp._A2_bc49__testmultiplegenomes.RAST.CDS.3115.
- ATP + H+ + Thiamine phosphate → ADP + TPP in the cytosol_0. ATP:thiamin-phosphate phosphotransferase (EC 2.7.4.16), encoded by Aliivibrio_sp._A2_bc49__testmultiplegenomes.RAST.CDS.1681.
- 2 H+ + 4-Amino-2-methyl-5-diphosphomethylpyrimidine + 2-(2-Carboxy-4-methylthiazol-5-yl)ethyl phosphate → CO2 + PPi + Thiamine phosphate in the cytosol_0. thiamine phosphate diphosphorylase (EC 2.5.1.3), encoded by Aliivibrio_sp._A2_bc49__testmultiplegenomes.RAST.CDS.2400 or Aliivibrio_sp._A2_bc49__testmultiplegenomes.RAST.CDS.3115.
- S-Adenosyl-L-methionine + AIR ⇌ Formate + L-Methionine + H+ + CO + 4-Amino-5-phosphomethyl-2-methylpyrimidine + 5'-Deoxyadenosine in the cytosol_0. thiC gene name (EC 4.1.99.17), encoded by Aliivibrio_sp._A2_bc49__testmultiplegenomes.RAST.CDS.2401.
- ATP + 4-Methyl-5--2-hydroxyethyl-thiazole → ADP + H+ + 4-Methyl-5--2-phosphoethyl-thiazole in the cytosol_0. ATP:4-methyl-5-(2-hydroxyethyl)-thiazole 2-phosphotransferase (EC 2.7.1.50), encoded by Aliivibrio_sp._A2_bc49__testmultiplegenomes.RAST.CDS.3114.
- Pyruvate + H+ + Glyceraldehyde3-phosphate → CO2 + 1-deoxy-D-xylulose5-phosphate in the cytosol_0. 1-Deoxy-D-xylulose-5-phosphate pyruvate-lyase (carboxylating) (EC 2.2.1.7), encoded by Aliivibrio_sp._A2_bc49__testmultiplegenomes.RAST.CDS.1675.
- ATP + Thiamin → ADP + H+ + Thiamine phosphate in the cytosol_0. ATP:thiamine phosphotransferase (EC 2.7.1.89), encoded by Aliivibrio_sp._A2_bc49__testmultiplegenomes.RAST.CDS.1200.